Organism: Zea mays ver5

Inferred computationally, by protein orthology, from the curated rice pathway; names of forms and residue numbers follow that pathway's proteins.

Steps (the source gives no order; links and order are inferred where one step's product is used by another):

Step 1: Expression of OSTCP18
Outputs: Homologues of OSTCP18
Takes place in: nucleoplasm
Where:
  Homologues of OSTCP18 = any of Zm00001eb292690, Zm00001eb353030
Followed by: step 2

Step 2: Expression of OSERF32
Outputs: Zm00001eb249440
Takes place in: nucleoplasm
Activated by: Homologues of OSTCP18
Followed by: step 18

Step 3: Expression of EREBP129
Outputs: EREBP129 (Zm00001eb124740)
Takes place in: nucleoplasm
Followed by: step 8

Step 4: Expression of OSERF103
Outputs: Homologues of OSERF103
Takes place in: nucleoplasm
Where:
  Homologues of OSERF103 = any of Zm00001eb193670, Zm00001eb255860
Followed by: step 16

Step 5: Expression of OSH1
Outputs: Zm00001eb055920
Takes place in: nucleoplasm
Followed by: step 18

Step 6: Expression of OSH15
Outputs: Homologues of OSH15
Takes place in: nucleoplasm
Where:
  Homologues of OSH15 = any of OSH15 (Zm00001eb117820), OSH15 (Zm00001eb299420)
Followed by: step 8

Step 7: Expression of PCF8
Outputs: PCF8 (Zm00001eb328570)
Takes place in: nucleoplasm
Followed by: step 8

Step 8: Expression of OSH71
Outputs: Homologues of OSH71
Takes place in: nucleoplasm
Activated by: EREBP129 (Zm00001eb124740) | PCF8 (Zm00001eb328570) | Homologues of OSH15 | Homologues of OSH71
Where:
  Homologues of OSH71 = any of OSH71 (Zm00001eb354880), OSH71 (Zm00001eb264910)

Step 9: Expression of OSNAC1
Outputs: Zm00001eb245030
Takes place in: nucleoplasm
Followed by: step 18

Step 10: Expression of OSWRKY24
Outputs: Homologues of OSWRKY24
Takes place in: nucleoplasm
Where:
  Homologues of OSWRKY24 = any of Zm00001eb368640, Zm00001eb149300, Zm00001eb441670
Followed by: step 18

Step 11: Expression of OSWRKY71
Outputs: Homologues of OSWRKY71
Takes place in: nucleoplasm
Where:
  Homologues of OSWRKY71 = any of Zm00001eb206730, Zm00001eb234120
Followed by: step 18

Step 12: Expression of OSWRKY31
Outputs: Zm00001eb015320
Takes place in: nucleoplasm
Followed by: step 18

Step 13: Expression of OSWRKY70
Outputs: Zm00001eb290350
Takes place in: nucleoplasm
Followed by: step 18

Step 14: Expression of OSWRKY74
Outputs: Homologues of OSWRKY74
Takes place in: nucleoplasm
Where:
  Homologues of OSWRKY74 = any of Zm00001eb310270, Zm00001eb310260, Zm00001eb098330
Followed by: step 18

Step 15: Expression of OSERF61
Outputs: Zm00001eb285760
Takes place in: nucleoplasm
Followed by: step 16

Step 16: Expression of OSERF67
Outputs: Zm00001eb330490
Takes place in: nucleoplasm
Activated by: Zm00001eb330490 | Homologues of OSERF103 | Zm00001eb285760

Step 17: Expression of NAC77
Outputs: Homologues of NAC77
Takes place in: nucleoplasm
Where:
  Homologues of NAC77 = any of NAC77 (Zm00001eb195770), NAC77 (Zm00001eb093650)
Followed by: step 18

Step 18: Expression of OSBBX6
Outputs: Zm00001eb186150
Takes place in: nucleoplasm
Activated by: Zm00001eb249440 | DREB1G (Zm00001eb250560) | Zm00001eb055920 | Zm00001eb245030 | Homologues of NAC77 | Homologues of OSWRKY24 | Zm00001eb015320 | Zm00001eb290350 | Homologues of OSWRKY71 | Homologues of OSWRKY74

Step 19: LAZY1-BRXL complex formation
Inputs: LAZY1 (Zm00001eb169480) + OsBRXL1/4
Outputs: LAZY1-BRXL1/4
Takes place in: plasma membrane
Where:
  OsBRXL1/4 = any of OsBRXL1 (Zm00001eb251710), OsBRXL4 (Zm00001eb177340)
  LAZY1-BRXL1/4 = complex of LAZY1 (Zm00001eb169480), OsBRXL1/4
Followed by: step 20

Step 20: Localization of LAZY1 in the nucleus
Inputs: LAZY1-BRXL1/4 [plasma membrane]
Outputs: LAZY1 (Zm00001eb169480) [nucleoplasm] + OsBRXL1/4 [cytosol]

Step 21: Expression of OsHyPRP16
Outputs: Homologues of OsHyPRP16
Takes place in: nucleoplasm
Where:
  Homologues of OsHyPRP16 = any of Zm00001eb071050, Zm00001eb430720, Zm00001eb240220, Zm00001eb337480

Step 22: Expression of OsJMJ-C4
Outputs: Zm00001eb190750
Takes place in: nucleoplasm

Step 23: Expression of DCA1
Outputs: Zm00001eb046740
Takes place in: nucleoplasm

Step 24: Expression of Os01g0159300
Outputs: Homologues of Os01g0159300
Takes place in: nucleoplasm
Where:
  Homologues of Os01g0159300 = any of Zm00001eb123630, Zm00001eb336170

Step 25: Expression of Os02g0646200
Outputs: Zm00001eb186150
Takes place in: nucleoplasm

Step 26: Expression of Os02g0713700
Outputs: Zm00001eb252580
Takes place in: nucleoplasm

Step 27: Expression of NH5
Outputs: NH5 (Zm00001eb196470)
Takes place in: nucleoplasm

Step 28: Expression of OSERF20
Outputs: Homologues of OSERF20
Takes place in: nucleoplasm
Where:
  Homologues of OSERF20 = any of Zm00001eb187190, Zm00001eb250540

Step 29: Expression of OSCOL16
Outputs: Homologues of OSCOL16
Takes place in: nucleoplasm
Where:
  Homologues of OSCOL16 = any of Zm00001eb379950, Zm00001eb280600

Step 30: Expression of OSMYB2
Outputs: Homologues of OSMYB2
Takes place in: nucleoplasm
Where:
  Homologues of OSMYB2 = any of Zm00001eb395580, Zm00001eb015120

Step 31: Expression of OSMYB61
Outputs: Zm00001eb129490
Takes place in: nucleoplasm

Step 32: Expression of OSMYB2P-1
Outputs: Homologues of OSMYB2P-1
Takes place in: nucleoplasm
Where:
  Homologues of OSMYB2P-1 = any of Zm00001eb417620, Zm00001eb354510

Step 33: Expression of HOX12
Outputs: HOX12/ OsGT1 (Zm00001eb007950)
Takes place in: nucleoplasm

Step 34: Expression of LAZY 1
Outputs: LAZY1 (Zm00001eb169480)
Takes place in: nucleoplasm
Activated by: HSFA2D (Zm00001eb004670)

Step 35: Expression of OSMPH1
Outputs: Homologues of OSMPH1
Takes place in: nucleoplasm
Where:
  Homologues of OSMPH1 = any of OSMPH1 (Zm00001eb390020), OSMPH1 (Zm00001eb274260)

Step 36: Expression of OSMYB55
Outputs: Zm00001eb295060
Takes place in: nucleoplasm

Step 37: Expression of OsbHLH96
Outputs: Homologues of OsbHLH96
Takes place in: nucleoplasm
Where:
  Homologues of OsbHLH96 = any of Zm00001eb006680, Zm00001eb401480

Step 38: Expression of OsYABBY6
Outputs: Homologues of OsYABBY6
Takes place in: nucleoplasm
Where:
  Homologues of OsYABBY6 = any of OsYABBY6 (Zm00001eb032110), OsYABBY6 (Zm00001eb134520)

Step 39: Expression of OSJAZ3
Outputs: OSJAZ3 (Zm00001eb179390)
Takes place in: nucleoplasm

Genes (61): Zm00001eb004670, Zm00001eb006680, Zm00001eb007950, Zm00001eb015120, Zm00001eb015320, Zm00001eb032110, Zm00001eb046740, Zm00001eb055920, Zm00001eb071050, Zm00001eb093650, Zm00001eb098330, Zm00001eb117820, Zm00001eb123630, Zm00001eb124740, Zm00001eb129490, Zm00001eb134520, Zm00001eb149300, Zm00001eb169480, Zm00001eb177340, Zm00001eb179390, Zm00001eb186150, Zm00001eb187190, Zm00001eb190750, Zm00001eb193670, Zm00001eb195770, Zm00001eb196470, Zm00001eb206730, Zm00001eb234120, Zm00001eb240220, Zm00001eb245030, Zm00001eb249440, Zm00001eb250540, Zm00001eb250560, Zm00001eb251710, Zm00001eb252580, Zm00001eb255860, Zm00001eb264910, Zm00001eb274260, Zm00001eb280600, Zm00001eb285760, Zm00001eb290350, Zm00001eb292690, Zm00001eb295060, Zm00001eb299420, Zm00001eb310260, Zm00001eb310270, Zm00001eb328570, Zm00001eb330490, Zm00001eb336170, Zm00001eb337480, Zm00001eb353030, Zm00001eb354510, Zm00001eb354880, Zm00001eb368640, Zm00001eb379950, Zm00001eb390020, Zm00001eb395580, Zm00001eb401480, Zm00001eb417620, Zm00001eb430720, Zm00001eb441670

Pathway: Regulation of seed germination and coleoptile growth under submergence and normal gravity environment
Plant Reactome R-ZMY-9826782; GO: gravitropism (GO:0009630)

Part of: Gravitropism under normal or artificial gravity environments